Pathway: Folate biosynthesis - Nematostella vectensis (starlet sea anemone)
KEGG pathway nve00790
Organism: Nematostella vectensis (starlet sea anemone) (Eukaryotes > Animals > other Eumetazoa > Cnidarians)
The steps and any description are KEGG's general ones. This genome's genes are matched to them by orthology.
Class: Metabolism > Metabolism of cofactors and vitamins

Tetrahydrobiopterin biosynthesis, GTP => BH4 (module M00842, complete in this genome)
Step 1: GTP => Formamidopyrimidine nucleoside triphosphate. GTP + H2O <=> Formamidopyrimidine nucleoside triphosphate (R00428, EC 3.5.4.16). Catalysed by GTP cyclohydrolase IA: 5518900.
Step 2: Formamidopyrimidine nucleoside triphosphate => 2,5-Diaminopyrimidine nucleoside triphosphate. Formamidopyrimidine nucleoside triphosphate + H2O <=> 2,5-Diaminopyrimidine nucleoside triphosphate + Formate (R05046, EC 3.5.4.16). Catalysed by GTP cyclohydrolase IA: 5518900.
Step 3: 2,5-Diaminopyrimidine nucleoside triphosphate <=> 2,5-Diamino-6-(5'-triphosphoryl-3',4'-trihydroxy-2'-oxopentyl)-amino-4-oxopyrimidine (R05048, EC 3.5.4.16). Catalysed by GTP cyclohydrolase IA: 5518900.
Step 4: 2,5-Diamino-6-(5'-triphosphoryl-3',4'-trihydroxy-2'-oxopentyl)-amino-4-oxopyrimidine => 7,8-Dihydroneopterin 3'-triphosphate. 7,8-Dihydroneopterin 3'-triphosphate + H2O <=> 2,5-Diamino-6-(5'-triphosphoryl-3',4'-trihydroxy-2'-oxopentyl)-amino-4-oxopyrimidine (R04639, EC 3.5.4.16). Catalysed by GTP cyclohydrolase IA: 5518900.
Step 5: 7,8-Dihydroneopterin 3'-triphosphate => 6-Pyruvoyltetrahydropterin. 7,8-Dihydroneopterin 3'-triphosphate <=> 6-Pyruvoyltetrahydropterin + Triphosphate (R04286, EC 4.2.3.12). Catalysed by 6-pyruvoyltetrahydropterin/6-carboxytetrahydropterin synthase: 5510878.
Step 6: 6-Pyruvoyltetrahydropterin => Tetrahydrobiopterin. Tetrahydrobiopterin + 2 NADP+ <=> 6-Pyruvoyltetrahydropterin + 2 NADPH + 2 H+ (R08208, EC 1.1.1.153). Catalysed by sepiapterin reductase: 5518568.

Molybdenum cofactor biosynthesis, GTP => molybdenum cofactor (module M00880, complete in this genome)
Step 1: GTP => (8S)-3',8-Cyclo-7,8-dihydroguanosine 5'-triphosphate. GTP + S-Adenosyl-L-methionine + Reduced acceptor <=> (8S)-3',8-Cyclo-7,8-dihydroguanosine 5'-triphosphate + 5'-Deoxyadenosine + L-Methionine + Acceptor (R09394, EC 4.1.99.22). Catalysed by GTP 3',8-cyclase / cyclic pyranopterin monophosphate synthase: 5517964.
Step 2: (8S)-3',8-Cyclo-7,8-dihydroguanosine 5'-triphosphate => Precursor Z. (8S)-3',8-Cyclo-7,8-dihydroguanosine 5'-triphosphate + H2O <=> Precursor Z + Diphosphate (R11372, EC 4.6.1.17). Catalysed by GTP 3',8-cyclase / cyclic pyranopterin monophosphate synthase: 5517964.
Step 3: Precursor Z => Molybdopterin. Precursor Z + 2 Thiocarboxy-[sulfur-carrier protein] <=> Molybdopterin + 2 Sulfur-carrier protein (R09395, EC 2.8.1.12). Catalysed by molybdopterin synthase catalytic subunit: 5517625.
Step 4: Molybdopterin => Adenylated molybdopterin. ATP + Molybdopterin <=> Diphosphate + Adenylated molybdopterin (R09726, EC 2.7.7.75). Catalysed by gephyrin: 5507119.
Step 5: Adenylated molybdopterin => Molybdoenzyme molybdenum cofactor. Adenylated molybdopterin + Molybdate <=> Molybdoenzyme molybdenum cofactor + AMP + H2O (R09735, EC 2.10.1.1). Catalysed by gephyrin: 5507119.

Tetrahydrofolate biosynthesis, GTP => THF (module M00126, partly present)
Step 1: GTP => Formamidopyrimidine nucleoside triphosphate. Reaction R00428 (5518900), as in step 1 of module M00842.
Step 2: Formamidopyrimidine nucleoside triphosphate => 2,5-Diaminopyrimidine nucleoside triphosphate. Reaction R05046 (5518900), as in step 2 of module M00842.
Step 3: 2,5-Diaminopyrimidine nucleoside triphosphate => 2,5-Diamino-6-(5'-triphosphoryl-3',4'-trihydroxy-2'-oxopentyl)-amino-4-oxopyrimidine. Reaction R05048 (5518900), as in step 3 of module M00842.
Step 4: 2,5-Diamino-6-(5'-triphosphoryl-3',4'-trihydroxy-2'-oxopentyl)-amino-4-oxopyrimidine => 7,8-Dihydroneopterin 3'-triphosphate. Reaction R04639 (5518900), as in step 4 of module M00842.
Step 5: 7,8-Dihydroneopterin 3'-triphosphate => Dihydroneopterin phosphate. Reaction R04638. No gene is listed for this step.
Step 6: Dihydroneopterin phosphate => 7,8-Dihydroneopterin. Reaction R04621. No gene is listed for this step.
  Alternative to steps 5-6: 7,8-Dihydroneopterin 3'-triphosphate => 7,8-Dihydroneopterin. 7,8-Dihydroneopterin 3'-triphosphate + 3 H2O <=> 7,8-Dihydroneopterin + 3 Orthophosphate (R04620, EC 3.1.3.1). Catalysed by alkaline phosphatase: 5511216, 5517641; alkaline phosphatase D: 116619981.
Step 7: 7,8-Dihydroneopterin => 6-(Hydroxymethyl)-7,8-dihydropterin. Reaction R03504. No gene is listed for this step.
Step 8: 6-(Hydroxymethyl)-7,8-dihydropterin => 6-Hydroxymethyl-7,8-dihydropterin diphosphate. Reaction R03503. No gene is listed for this step.
Step 9: From the product of step 7: 6-(Hydroxymethyl)-7,8-dihydropterin => Dihydropteroate. Reaction R03066. No gene is listed for this step.
Step 10: From the product of step 8: 6-Hydroxymethyl-7,8-dihydropterin diphosphate => Dihydropteroate. Reaction R03067. No gene is listed for this step.
Step 11: Dihydropteroate => Dihydrofolate. ATP + Dihydropteroate + L-Glutamate <=> ADP + Orthophosphate + Dihydrofolate (R02237, EC 6.3.2.17). Catalysed by folylpolyglutamate synthase: 5515267.
Step 12: Dihydrofolate <=> Tetrahydrofolate. Tetrahydrofolate + NAD+ <=> Dihydrofolate + NADH + H+ (R00936, EC 1.5.1.3). Catalysed by dihydrofolate reductase: 5499283, 5510046. Alternatively: Tetrahydrofolate + NADP+ <=> Dihydrofolate + NADPH + H+ (R00939, EC 1.5.1.3). Catalysed by dihydrofolate reductase: 5499283, 5510046.

Further reactions
  7,8-Dihydroneopterin 3'-triphosphate => 6-Carboxy-5,6,7,8-tetrahydropterin. 7,8-Dihydroneopterin 3'-triphosphate + H2O <=> 6-Carboxy-5,6,7,8-tetrahydropterin + Acetaldehyde + Triphosphate (R09959, EC 4.1.2.50). Catalysed by 6-pyruvoyltetrahydropterin/6-carboxytetrahydropterin synthase: 5510878.
  Dihydrofolate <=> Folate. Dihydrofolate + NAD+ <=> Folate + NADH + H+ (R02235, EC 1.5.1.3). Catalysed by dihydrofolate reductase: 5499283, 5510046.
  Folate => Tetrahydrofolate. Tetrahydrofolate + 2 NAD+ <=> Folate + 2 NADH + 2 H+ (R00937, EC 1.5.1.3). Catalysed by dihydrofolate reductase: 5499283, 5510046.
  Tetrahydrofolate <=> THF-L-glutamate. ATP + Tetrahydrofolate + L-Glutamate <=> ADP + Orthophosphate + THF-L-glutamate (R00942, EC 6.3.2.17). Catalysed by folylpolyglutamate synthase: 5515267.
  Folate => Tetrahydrofolate. Tetrahydrofolate + 2 NADP+ <=> Folate + 2 NADPH + 2 H+ (R00940, EC 1.5.1.3). Catalysed by dihydrofolate reductase: 5499283, 5510046.
  Dihydrofolate <=> Folate. Dihydrofolate + NADP+ <=> Folate + NADPH + H+ (R02236, EC 1.5.1.3). Catalysed by dihydrofolate reductase: 5499283, 5510046.
  6-Pyruvoyltetrahydropterin => 6-Lactoyl-5,6,7,8-tetrahydropterin. 6-Lactoyl-5,6,7,8-tetrahydropterin + NADP+ <=> 6-Pyruvoyltetrahydropterin + NADPH + H+ (R04285, EC 1.1.1.184). Catalysed by carbonyl reductase 1: 5521730.
  6-Lactoyl-5,6,7,8-tetrahydropterin => Tetrahydrobiopterin. Tetrahydrobiopterin + NADP+ <=> 6-Lactoyl-5,6,7,8-tetrahydropterin + NADPH + H+ (R01813, EC 1.1.1.153). Catalysed by sepiapterin reductase: 5518568.
  Tetrahydrobiopterin => 4a-Hydroxytetrahydrobiopterin. L-Phenylalanine + Tetrahydrobiopterin + Oxygen <=> L-Tyrosine + 4a-Hydroxytetrahydrobiopterin (R07211, EC 1.14.16.1). Catalysed by phenylalanine-4-hydroxylase: 5502679.
  4a-Hydroxytetrahydrobiopterin => Dihydrobiopterin. 4a-Hydroxytetrahydrobiopterin <=> Dihydrobiopterin + H2O (R04734, EC 4.2.1.96). Catalysed by 4a-hydroxytetrahydrobiopterin dehydratase: 5511668, 5520687.
  Dihydrobiopterin <=> Tetrahydrobiopterin. Dihydrobiopterin + NADH + H+ <=> Tetrahydrobiopterin + NAD+ (R01793, EC 1.5.1.34). Catalysed by dihydropteridine reductase: 5514674.
  Dihydrobiopterin <=> Tetrahydrobiopterin. Dihydrobiopterin + NADPH + H+ <=> Tetrahydrobiopterin + NADP+ (R01794, EC 1.5.1.34). Catalysed by dihydropteridine reductase: 5514674.
  7,8-Dihydrobiopterin => Tetrahydrobiopterin. Tetrahydrobiopterin + NADP+ <=> 7,8-Dihydrobiopterin + NADPH + H+ (R11765, EC 1.5.1.3). Catalysed by dihydrofolate reductase: 5499283, 5510046.
  Sepiapterin => 7,8-Dihydrobiopterin. 7,8-Dihydrobiopterin + NADP+ <=> Sepiapterin + NADPH + H+ (R02975, EC 1.1.1.153, 1.1.1.184). Catalysed by sepiapterin reductase: 5518568; carbonyl reductase 1: 5521730.
  6-Pyruvoyltetrahydropterin => 6-(1'-Hydroxy-2'-oxopropyl)-tetrahydropterin. 6-(1'-Hydroxy-2'-oxopropyl)-tetrahydropterin + NADP+ <=> 6-Pyruvoyltetrahydropterin + NADPH + H+ (R11763, EC 1.1.1.153). Catalysed by sepiapterin reductase: 5518568.
  Molybdoenzyme molybdenum cofactor => Thio-molybdenum cofactor. Molybdoenzyme molybdenum cofactor + L-Cysteine + Reduced acceptor + H+ <=> Thio-molybdenum cofactor + L-Alanine + H2O + Acceptor (R11583, EC 2.8.1.9). Catalysed by molybdenum cofactor sulfurtransferase: 5521332.
  THF-polyglutamate <=> THF-polyglutamate. ATP + THF-polyglutamate(n) + L-Glutamate <=> ADP + Orthophosphate + THF-polyglutamate(n+1) (R04241, EC 6.3.2.17). Catalysed by folylpolyglutamate synthase: 5515267.
  THF-polyglutamate => Tetrahydrofolate. THF-polyglutamate + (n-1) H2O <=> Tetrahydrofolate + (n-1) L-Glutamate (R04242, EC 3.4.19.9). Catalysed by gamma-glutamyl hydrolase: 116614404, 116620875, 5504677, 5505604, 5516937, 5520163, 5520215.

Other genes on the map
  [EC:3.1.3.1]
  5499460: gamma-glutamyl hydrolase
  5509101: UPF0565 protein C2orf69 homolog [K28271]

Modules complete in this genome
  Tetrahydrobiopterin biosynthesis, GTP => BH4 (M00842)
  Molybdenum cofactor biosynthesis, GTP => molybdenum cofactor (M00880)
